Organism: Vanilla planifolia
Source: MapMan bin assignment (PLAZA 5.0)

Genes assigned to this bin (2):
- HPP92_001892
- HPP92_001893

MapMan bin: External stimuli response > temperature > sensing and signalling > transcriptional coactivator (HEMERA)
Identifier: 26.4.1.3
Parent bin: External stimuli response > temperature > sensing and signalling
